Organism: Bordetella genomosp. 10. Proteins placed by automatic annotation (unreviewed entries).

Member: ribonucleoside-diphosphate reductase (EC 1.17.4.1). Genes: CAL29_27495 (A0A261S3A3), CAL29_27490 (A0A261S4C0)
  a 2'-deoxyribonucleoside 5'-diphosphate + [thioredoxin]-disulfide + H2O = a ribonucleoside 5'-diphosphate + [thioredoxin]-dithiol [RHEA:23252]

Pathway: DNA replication (genetic information processing) in Bordetella genomosp. 10.
